Nucleotide metabolism > purines > salvage pathway > AMP deaminase activities > membrane-associated AMP deaminase
Arabidopsis thaliana, MapMan bin assignment (Mercator4 X4, Ensembl Plants 39)

Identifier: 6.1.4.4.1
Parent bin: Nucleotide metabolism > purines > salvage pathway > AMP deaminase activities

Genes assigned to this bin (1):
- FAC1 (AMP deaminase, putative / myoadenylate deaminase)
